Lipoprotein biosynthesis (signal peptide cleavage) in Streptomyces chattanoogensis

Class: Protein modification. Proteins placed by automatic annotation (unreviewed entries).

Other members. Genes: lspA (ADL29_22895, A0A0N1JWU3)
